Organism: Arabidopsis thaliana
Source: MapMan bin assignment (Mercator4 X4, Ensembl Plants 39)

Genes assigned to this bin (2):
- CYP86A2 (cytochrome P450, family 86, subfamily A, polypeptide 2)
- CYP86A7 (cytochrome P450, family 86, subfamily A, polypeptide 7)

MapMan bin: Cell wall > cutin and suberin > cuticular lipid formation > fatty acyl omega-hydroxylase
Identifier: 21.9.1.1
Parent bin: Cell wall > cutin and suberin > cuticular lipid formation
